MapMan bin: Cell wall organisation > callose > regulatory beta-1,3 glucanase (BG_ppap)
Species: Fragaria vesca
Database: MapMan bin assignment (PLAZA 5.0)
Identifier: 21.7.3
Parent bin: Cell wall organisation > callose

Genes assigned to this bin (1):
- FvH4_5g10600
